Purine nucleoside salvage in Theropithecus gelada

Class: Purine metabolism. Proteins placed by automatic annotation (unreviewed entries).

Member: purine-nucleoside phosphorylase (EC 2.4.2.1). Genes: PNP (A0A8D2F3V0)
  guanosine + phosphate = alpha-D-ribose 1-phosphate + guanine [RHEA:13233]
  inosine + phosphate = alpha-D-ribose 1-phosphate + hypoxanthine [RHEA:27646]
  2'-deoxyinosine + phosphate = 2-deoxy-alpha-D-ribose 1-phosphate + hypoxanthine [RHEA:27750]
  2'-deoxyguanosine + phosphate = 2-deoxy-alpha-D-ribose 1-phosphate + guanine [RHEA:27738]
